A KEGG organism pathway
Organism: Thiomicrospira microaerophila (Prokaryotes > Bacteria > other Gammaproteobacteria > Thiomicrospira)
Genes are placed on KEGG's reference pathway by orthology. The organism may not use every step.

Reaction sequence 1
1. Pyruvate => (S)-2-Acetolactate. (S)-2-Acetolactate + CO2 <=> 2 Pyruvate (R00226, EC 2.2.1.6). Catalysed by acetolactate synthase I/II/III large subunit: JX580_07545, JX580_09030, JX580_11640; acetolactate synthase I/III small subunit: ilvN (JX580_09035).
2. (S)-2-Acetolactate <=> 3-Hydroxy-3-methyl-2-oxobutanoic acid (R05071, EC 1.1.1.86). Catalysed by ketol-acid reductoisomerase: ilvC (JX580_09040).
3. 3-Hydroxy-3-methyl-2-oxobutanoic acid <=> (R)-2,3-Dihydroxy-3-methylbutanoate. (R)-2,3-Dihydroxy-3-methylbutanoate + NADP+ <=> 3-Hydroxy-3-methyl-2-oxobutanoic acid + NADPH + H+ (R04440, EC 1.1.1.86). Catalysed by ketol-acid reductoisomerase: ilvC.
* Alternative to steps 2-3: (S)-2-Acetolactate => (R)-2,3-Dihydroxy-3-methylbutanoate. (R)-2,3-Dihydroxy-3-methylbutanoate + NADP+ <=> (S)-2-Acetolactate + NADPH + H+ (R04439, EC 1.1.1.86). Catalysed by ketol-acid reductoisomerase: ilvC.
4. (R)-2,3-Dihydroxy-3-methylbutanoate => 3-Methyl-2-oxobutanoic acid. (R)-2,3-Dihydroxy-3-methylbutanoate <=> 3-Methyl-2-oxobutanoic acid + H2O (R04441, EC 4.2.1.9). Catalysed by dihydroxy-acid dehydratase: ilvD (JX580_09185).
5. 3-Methyl-2-oxobutanoic acid => L-Valine. L-Valine + 2-Oxoglutarate <=> 3-Methyl-2-oxobutanoic acid + L-Glutamate (R01214, EC 2.6.1.42). Catalysed by branched-chain amino acid aminotransferase: JX580_01975.
6. New starting compound: 2-Oxobutanoate => (S)-2-Aceto-2-hydroxybutanoate. Pyruvate + 2-Oxobutanoate <=> (S)-2-Aceto-2-hydroxybutanoate + CO2 (R08648, EC 2.2.1.6). Catalysed by acetolactate synthase I/II/III large subunit: JX580_07545, JX580_09030, JX580_11640; acetolactate synthase I/III small subunit: ilvN.
7. (S)-2-Aceto-2-hydroxybutanoate <=> (R)-3-Hydroxy-3-methyl-2-oxopentanoate (R05069, EC 1.1.1.86). Catalysed by ketol-acid reductoisomerase: ilvC.
8. (R)-3-Hydroxy-3-methyl-2-oxopentanoate <=> (R)-2,3-Dihydroxy-3-methylpentanoate. (R)-2,3-Dihydroxy-3-methylpentanoate + NADP+ <=> (R)-3-Hydroxy-3-methyl-2-oxopentanoate + NADPH + H+ (R05068, EC 1.1.1.86). Catalysed by ketol-acid reductoisomerase: ilvC.
9. (R)-2,3-Dihydroxy-3-methylpentanoate => (S)-3-Methyl-2-oxopentanoic acid. (R)-2,3-Dihydroxy-3-methylpentanoate <=> (S)-3-Methyl-2-oxopentanoic acid + H2O (R05070, EC 4.2.1.9). Catalysed by dihydroxy-acid dehydratase: ilvD.
10. (S)-3-Methyl-2-oxopentanoic acid => L-Isoleucine. L-Isoleucine + 2-Oxoglutarate <=> (S)-3-Methyl-2-oxopentanoic acid + L-Glutamate (R02199, EC 2.6.1.42). Catalysed by branched-chain amino acid aminotransferase: JX580_01975.

Reaction sequence 2
1. 3-Methyl-2-oxobutanoic acid + Acetyl-CoA => alpha-Isopropylmalate. alpha-Isopropylmalate + CoA <=> Acetyl-CoA + 3-Methyl-2-oxobutanoic acid + H2O (R01213, EC 2.3.3.13). Catalysed by 2-isopropylmalate synthase: JX580_09125.
2. alpha-Isopropylmalate <=> (2R,3S)-3-Isopropylmalate. alpha-Isopropylmalate <=> 2-Isopropylmaleate + H2O (R03968, EC 4.2.1.33). Catalysed by 3-isopropylmalate/(R)-2-methylmalate dehydratase large subunit: leuC (JX580_02790); 3-isopropylmalate/(R)-2-methylmalate dehydratase small subunit: leuD (JX580_02795). Then: (2R,3S)-3-Isopropylmalate <=> 2-Isopropylmaleate + H2O (R04001, EC 4.2.1.33). Catalysed by 3-isopropylmalate/(R)-2-methylmalate dehydratase large subunit: leuC; 3-isopropylmalate/(R)-2-methylmalate dehydratase small subunit: leuD.
3. (2R,3S)-3-Isopropylmalate => 4-Methyl-2-oxopentanoate. (2R,3S)-3-Isopropylmalate + NAD+ <=> (2S)-2-Isopropyl-3-oxosuccinate + NADH + H+ (R04426, EC 1.1.1.85). Catalysed by 3-isopropylmalate dehydrogenase: leuB (JX580_02800). Then: 4-Methyl-2-oxopentanoate + CO2 <=> (2S)-2-Isopropyl-3-oxosuccinate (R01652). Non-enzymatic.

Reaction sequence 3 (genes listed for only part of it)
1. Pyruvate => (R)-2-Methylmalate. Reaction R07399. No gene is listed for this step.
2. (R)-2-Methylmalate => 2-Methylmaleate. (R)-2-Methylmalate <=> 2-Methylmaleate + H2O (R03896, EC 4.2.1.35). Catalysed by 3-isopropylmalate/(R)-2-methylmalate dehydratase large subunit: leuC; 3-isopropylmalate/(R)-2-methylmalate dehydratase small subunit: leuD.
3. 2-Methylmaleate => D-erythro-3-Methylmalate. 2-Methylmaleate + H2O <=> D-erythro-3-Methylmalate (R03898, EC 4.2.1.35). Catalysed by 3-isopropylmalate/(R)-2-methylmalate dehydratase large subunit: leuC; 3-isopropylmalate/(R)-2-methylmalate dehydratase small subunit: leuD.
4. D-erythro-3-Methylmalate => 2-Oxobutanoate. 2-Oxobutanoate + CO2 + NADH + H+ <=> D-erythro-3-Methylmalate + NAD+ (R00994, EC 1.1.1.85). Catalysed by 3-isopropylmalate dehydrogenase: leuB.

Further reactions
* L-Threonine => 2-Oxobutanoate. L-Threonine <=> 2-Oxobutanoate + Ammonia (R00996, EC 4.3.1.19). Catalysed by threonine dehydratase: ilvA (JX580_02990).
* L-Leucine <=> 4-Methyl-2-oxopentanoate. L-Leucine + 2-Oxoglutarate <=> 4-Methyl-2-oxopentanoate + L-Glutamate (R01090, EC 2.6.1.42). Catalysed by branched-chain amino acid aminotransferase: JX580_01975.

Name of this pathway: Valine, leucine and isoleucine biosynthesis - Thiomicrospira microaerophila
KEGG pathway tmh00290
Class: Metabolism > Amino acid metabolism

Modules complete in this genome
* Valine/isoleucine biosynthesis, pyruvate => valine / 2-oxobutanoate => isoleucine (M00019)
* Isoleucine biosynthesis, threonine => 2-oxobutanoate => isoleucine (M00570)
* Leucine biosynthesis, 2-oxoisovalerate => 2-oxoisocaproate (M00432)
